Organism: Mus musculus (translated from human by orthology)
Modification: phosphorylation
Evidence: text mining, prediction, high-throughput screens or automatic expansion of pathway diagrams; not curated as such by hand; the effect may be indirect

Proteins and sites reported downstream:
- Stat3: Tyr704 [REACH, Sparser; PMID 17543278]; Tyr705 [REACH, Sparser; PMID 17543278]; Ser727 [Sparser; PMID 17543278]

Upstream protein: Tnfsf14
Protein name: Tumor necrosis factor ligand superfamily member 14